One subsystem of MERGEMODELS (hanpo-GEM), a genome-scale metabolic model of Ogataea polymorpha: 21 reactions and 13 genes.

- 2-oxobutanoate + H+ + pyruvate → (S)-2-acetyl-2-hydroxybutanoate + CO2 in the mitochondrion. 2-aceto-2-hydroxybutanoate synthase (EC 2.2.1.6), encoded by (Hanpo2_15610 and Hanpo2_15448) or Hanpo2_15448. Included by getModelFromHomology
- (S)-2-acetyl-2-hydroxybutanoate + H+ + NADPH → (2R,3R)-2,3-dihydroxy-3-methylpentanoate + NADP(+) in the mitochondrion. ketol-acid reductoisomerase (2-aceto-2-hydroxybutanoate) (EC 1.1.1.86), encoded by Hanpo2_44799. Included by getModelFromHomology
- (2R,3R)-2,3-dihydroxy-3-methylpentanoate → (S)-3-methyl-2-oxopentanoate + H2O in the mitochondrion. dihydroxy-acid dehydratase (2,3-dihydroxy-3-methylpentanoate) (EC 4.2.1.9), encoded by Hanpo2_103051. Included by getModelFromHomology
- 2-oxoglutarate + L-isoleucine ⇌ (S)-3-methyl-2-oxopentanoate + L-glutamate in the mitochondrion. isoleucine transaminase (EC 2.6.1.42), encoded by Hanpo2_15169. Included by getModelFromHomology
- 2-oxoglutarate + L-leucine ⇌ 4-methyl-2-oxopentanoate + L-glutamate in the mitochondrion. leucine transaminase (EC 2.6.1.42), encoded by Hanpo2_15169. Included by getModelFromHomology
- 2-oxoglutarate + L-valine ⇌ 3-methyl-2-oxobutanoate + L-glutamate in the mitochondrion. valine transaminase, mitochondiral (EC 2.6.1.42), encoded by Hanpo2_15169. Included by getModelFromHomology
- 3-methyl-2-oxobutanoate + 5,10-methylenetetrahydrofolate + H2O → 2-dehydropantoate + THF in the mitochondrion. 3-methyl-2-oxobutanoate hydroxymethyltransferase (EC 2.1.2.11), encoded by Hanpo2_97555. Included by getModelFromHomology
- 2-dehydropantoate + H+ + NADPH → (R)-pantoate + NADP(+) in the cytoplasm. 2-dehydropantoate 2-reductase (EC 1.1.1.169), encoded by Hanpo2_100410. Included by getModelFromHomology
- (R)-pantoate + ATP + beta-alanine → (R)-pantothenate + AMP + diphosphate + H+ in the cytoplasm. pantothenate synthase (EC 6.3.2.1), encoded by Hanpo2_16185. Included by getModelFromHomology
- (2S)-2-isopropyl-3-oxosuccinate + H+ → 4-methyl-2-oxopentanoate + CO2 in the cytoplasm. 2-oxo-4-methyl-3-carboxypentanoate decarboxylation (EC 2.6.1.42), encoded by Hanpo2_15169. Included by getModelFromHomology
- 2-oxoglutarate + L-leucine ⇌ 4-methyl-2-oxopentanoate + L-glutamate in the cytoplasm. leucine transaminase (EC 2.6.1.42), encoded by Hanpo2_15169. Included by getModelFromHomology
- 2-oxoglutarate + L-isoleucine ⇌ (S)-3-methyl-2-oxopentanoate + L-glutamate in the cytoplasm. isoleucine transaminase (EC 2.6.1.42), encoded by Hanpo2_15169. Included by getModelFromHomology
- 2-oxoglutarate + L-valine ⇌ 3-methyl-2-oxobutanoate + L-glutamate in the cytoplasm. valine transaminase (EC 2.6.1.42), encoded by Hanpo2_15169. Included by getModelFromHomology
- (2S)-2-isopropyl-3-oxosuccinate + H+ → 4-methyl-2-oxopentanoate + CO2 in the mitochondrion. 2-oxo-4-methyl-3-carboxypentanoate decarboxylation (EC 2.6.1.42), encoded by Hanpo2_15169. Included by getModelFromHomology
- H+ + 2 pyruvate → 2-acetyllactic acid + CO2 in the mitochondrion. acetolactate synthase (EC 2.2.1.6), encoded by (Hanpo2_15610 and Hanpo2_15448) or Hanpo2_15448. Included by getModelFromHomology
- 2-acetyllactic acid + H+ + NADPH → (R)-2,3-dihydroxy-3-methylbutanoate + NADP(+) in the mitochondrion. acetohydroxy acid isomeroreductase (EC 1.1.1.86), encoded by Hanpo2_44799. Included by getModelFromHomology
- (R)-2,3-dihydroxy-3-methylbutanoate → 3-methyl-2-oxobutanoate + H2O in the mitochondrion. dihydroxy-acid dehydratase (2,3-dihydroxy-3-methylbutanoate) (EC 4.2.1.9), encoded by Hanpo2_103051. Included by getModelFromHomology
- 3'-dephospho-CoA + ATP → ADP + CoA + H+ in the mitochondrion. dephospho-CoA kinase (EC 2.7.1.24), encoded by Hanpo2_23286. Included by getModelFromHomology
- (R)-4'-phosphopantothenic acid + CTP + L-cysteine → CMP + diphosphate + H+ + N-[(R)-4-phosphonopantothenoyl]-L-cysteine in the cytoplasm. phosphopantothenate-cysteine ligase (EC 6.3.2.5), encoded by Hanpo2_81537. Included by getModelFromHomology
- H+ + N-[(R)-4-phosphonopantothenoyl]-L-cysteine → CO2 + pantetheine 4'-phosphate in the cytoplasm. phosphopantothenoylcysteine decarboxylase (EC 4.1.1.36), encoded by Hanpo2_15317 or (Hanpo2_15529 and Hanpo2_15317) or (Hanpo2_15529 and Hanpo2_15317) or Hanpo2_15529 or Hanpo2_15317 or (Hanpo2_15529 and Hanpo2_15317) or Hanpo2_15529 or Hanpo2_15317 or (Hanpo2_15529 and Hanpo2_15317) or Hanpo2_15529 or Hanpo2_15317 or Hanpo2_15529. Included by getModelFromHomology
- ATP + H+ + pantetheine 4'-phosphate → 3'-dephospho-CoA + diphosphate in the cytoplasm. pantetheine-phosphate adenylyltransferase (EC 2.7.7.3), encoded by Hanpo2_91716. Included by getModelFromHomology

Subsystem: Pantothenate and CoA biosynthesis